D-tagatose 6-phosphate degradation in Staphylococcus saprophyticus subsp. saprophyticus ATCC 15305 = NCTC 7292

Class: Carbohydrate metabolism. Proteins placed by automatic annotation (unreviewed entries).

Sub-pathway: D-glyceraldehyde 3-phosphate and glycerone phosphate from D-tagatose 6-phosphate
Step 1 of 2: tagatose-6-phosphate kinase (EC 2.7.1.144). Genes: SSP2018 (Q49VP7)
  D-tagatofuranose 6-phosphate + ATP = D-tagatofuranose 1,6-bisphosphate + ADP + H(+) [RHEA:12420]
